# RNA processing > RNA modification > tRNA methylation > TRM6-TRM61 tRNA adenosine-methyltransferase complex

Organism: Citrus clementina
Source: MapMan bin assignment (PLAZA 5.0)

RNA processing > RNA modification > tRNA methylation > TRM6-TRM61 tRNA adenosine-methyltransferase complex > component TRM61 (1):
LOC18050876

RNA processing > RNA modification > tRNA methylation > TRM6-TRM61 tRNA adenosine-methyltransferase complex > component TRM6 (1):
LOC18043177

Identifier: 16.5.7.1
Parent bin: RNA processing > RNA modification > tRNA methylation
Child terms with annotated genes: RNA processing > RNA modification > tRNA methylation > TRM6-TRM61 tRNA adenosine-methyltransferase complex > component TRM61 (1); RNA processing > RNA modification > tRNA methylation > TRM6-TRM61 tRNA adenosine-methyltransferase complex > component TRM6 (1)
